Organism: Avicennia marina
Source: MapMan bin assignment (PLAZA 5.0)

Component (1):
MSTRG.5819

Component (1):
MSTRG.9796

Component (1):
MSTRG.3663

MapMan bin: Cell cycle organisation > mitosis and meiosis > meiotic recombination > meiotic double strand break processing > MRE11-RAD50-NBS1 (MRN) complex
Identifier: 13.3.5.3.1
Parent bin: Cell cycle organisation > mitosis and meiosis > meiotic recombination > meiotic double strand break processing
Child terms with annotated genes: Cell cycle organisation > mitosis and meiosis > meiotic recombination > meiotic double strand break processing > MRE11-RAD50-NBS1 (MRN) complex > component MRE11 (1); Cell cycle organisation > mitosis and meiosis > meiotic recombination > meiotic double strand break processing > MRE11-RAD50-NBS1 (MRN) complex > component RAD50 (1); Cell cycle organisation > mitosis and meiosis > meiotic recombination > meiotic double strand break processing > MRE11-RAD50-NBS1 (MRN) complex > component NBS1 (1)
